MapMan bin: Amino acid metabolism > biosynthesis > shikimate family > tryptophan > phosphoribosyanthranilate isomerase
Species: Cenchrus purpureus
Database: MapMan bin assignment (PLAZA 5.0)
Identifier: 4.1.5.3.3
Parent bin: Amino acid metabolism > biosynthesis > shikimate family > tryptophan

Genes assigned to this bin (3):
- GWHGAORA059134
- GWHGAORA013470
- GWHGAORA016132
